NAD(+) biosynthesis in Phytophthora rubi

Class: Cofactor biosynthesis. Proteins placed by automatic annotation (unreviewed entries).

Sub-pathway: NAD(+) from deamido-NAD(+) (L-Gln route)
Step 1 of 1: NAD(+) synthase (glutamine-hydrolyzing) (EC 6.3.5.1). Genes: PR003_g5289 (A0A6A3N2E1)
  deamido-NAD(+) + L-glutamine + ATP + H2O = L-glutamate + AMP + diphosphate + NAD(+) + H(+) [RHEA:24384]

Sub-pathway: iminoaspartate from L-aspartate (oxidase route)
Step 1 of 1: L-aspartate oxidase (EC 1.4.3.16). Genes: PR003_g16851 (A0A6A3N5F5)
  L-aspartate + O2 = iminosuccinate + H2O2 [RHEA:25876]

Sub-pathway: nicotinate D-ribonucleotide from nicotinate
Step 1 of 1: nicotinate phosphoribosyltransferase (EC 6.3.4.21). Genes: PR003_g7780 (A0A6A4FKU6)
  5-phospho-alpha-D-ribose 1-diphosphate + nicotinate + ATP + H2O = nicotinate beta-D-ribonucleotide + ADP + phosphate + diphosphate [RHEA:36163]

Sub-pathway: quinolinate from iminoaspartate
Step 1 of 1: quinolinate synthase (EC 2.5.1.72). Genes: PR003_g6668 (A0A6A3NBL8)
  iminosuccinate + dihydroxyacetone phosphate = quinolinate + phosphate + 2 H2O + H(+) [RHEA:25888]

Sub-pathway: nicotinate D-ribonucleotide from quinolinate
Step 1 of 1: nicotinate-nucleotide diphosphorylase (carboxylating) (EC 2.4.2.19). Genes: PR003_g11267 (A0A6A4FC24)
  nicotinate beta-D-ribonucleotide + CO2 + diphosphate = quinolinate + 5-phospho-alpha-D-ribose 1-diphosphate + 2 H(+) [RHEA:12733]

Not placed at a step:
Other members. Genes: PR003_g2095 (A0A6A3KW23)
